CDP-diacylglycerol biosynthesis in Simiduia aestuariiviva

Class: Phospholipid metabolism. Proteins placed by automatic annotation (unreviewed entries).

Sub-pathway: CDP-diacylglycerol from sn-glycerol 3-phosphate
Step 3 of 3: phosphatidate cytidylyltransferase (EC 2.7.7.41). Genes: FHS30_001028 (A0A839UJ16)
  a 1,2-diacyl-sn-glycero-3-phosphate + CTP + H(+) = a CDP-1,2-diacyl-sn-glycerol + diphosphate [RHEA:16229]
